Polycyclic aromatic hydrocarbon degradation in Phytophthora infestans (strain T30-4)
Subsystem of Path2Models BMID000000140564, a genome-scale metabolic model of Phytophthora infestans (strain T30-4). It holds 2 reactions and 1 gene.
The model assigns no subsystems; reactions are grouped by the KEGG pathway of their KEGG reaction, so a group may be only a fragment of its pathway. Arrows are two-way because the pipeline did not curate directions.

reaction | equation | compartment | EC | gene rule | PMID
MNXR7212_i: salicylate,NADH:oxygen oxidoreductase (1-hydroxylating, decarboxylating) | 2 H(+) + NADH(2-) + salicylate + dioxygen <=> CO(2) + catechol + H2O + NAD(+) | intracellular | 1.14.13.1 | PITG_17117 | -
MNXR16236_i: 1-hydroxy-2-naphthoate,NADH:oxygen oxidoreductase (2-hydroxylating, decarboxylating) | 2 H(+) + NADH(2-) + 1-hydroxy-2-naphthoate + dioxygen <=> CO(2) + H2O + NAD(+) + naphthalene-1,2-diol | intracellular | 1.14.13.1, 1.14.13.135 | PITG_17117 | -